Ubiquinone biosynthesis in Pseudomonas agarici

Class: Cofactor biosynthesis. Proteins placed by automatic annotation (unreviewed entries).

Member: chorismate lyase (EC 4.1.3.40). Genes: ubiC (AWM79_14095, A0A0X1T2U4)
  chorismate = 4-hydroxybenzoate + pyruvate [RHEA:16505]
Member: 4-hydroxybenzoate polyprenyltransferase (EC 2.5.1.39). Genes: ubiA (AWM79_14090, A0A0X1T2T8)
  all-trans-octaprenyl diphosphate + 4-hydroxybenzoate = 4-hydroxy-3-(all-trans-octaprenyl)benzoate + diphosphate [RHEA:27782]
Member: 2-methoxy-6-polyprenyl-1,4-benzoquinol methylase (EC 2.1.1.201); demethylmenaquinone methyltransferase (EC 2.1.1.163). Genes: ubiE (AWM79_17465, A0A0X1T4L1)
  a 2-methoxy-6-(all-trans-polyprenyl)benzene-1,4-diol + S-adenosyl-L-methionine = a 5-methoxy-2-methyl-3-(all-trans-polyprenyl)benzene-1,4-diol + S-adenosyl-L-homocysteine + H(+) [RHEA:28286]
  a 2-demethylmenaquinol + S-adenosyl-L-methionine = a menaquinol + S-adenosyl-L-homocysteine + H(+) [RHEA:42640]
Member: 4-hydroxy-3-polyprenylbenzoate decarboxylase (EC 4.1.1.98). Genes: ubiD (AWM79_02170, A0A0X1SW81)
  a 4-hydroxy-3-(all-trans-polyprenyl)benzoate + H(+) = a 2-(all-trans-polyprenyl)phenol + CO2 [RHEA:41680]
Member: 3-demethylubiquinol 3-O-methyltransferase (EC 2.1.1.64); 2-polyprenyl-6-hydroxyphenol methylase (EC 2.1.1.222). Genes: ubiG (AWM79_07940, A0A0X1SZH7)
  a 3-demethylubiquinol + S-adenosyl-L-methionine = a ubiquinol + S-adenosyl-L-homocysteine + H(+) [RHEA:44380]
  a 3-(all-trans-polyprenyl)benzene-1,2-diol + S-adenosyl-L-methionine = a 2-methoxy-6-(all-trans-polyprenyl)phenol + S-adenosyl-L-homocysteine + H(+) [RHEA:31411]
Member: 3-demethoxyubiquinol 3-hydroxylase (EC 1.14.99.60). Genes: coq7 (AWM79_00825, A0A0X8F5N7)
  a 5-methoxy-2-methyl-3-(all-trans-polyprenyl)benzene-1,4-diol + AH2 + O2 = a 3-demethylubiquinol + A + H2O [RHEA:50908]
Other members. Genes: AWM79_02110 (A0A0X1SW56), AWM79_02105 (A0A0X1SW59), ubiK (AWM79_02375, A0A0X1SWB2), ubiJ (AWM79_17470, A0A0X1T4P0), ubiB (AWM79_17475, A0A0X1T4V1)
